CTP biosynthesis via de novo pathway in Flagellimonas chongwuensis

Class: Pyrimidine metabolism. Proteins placed by automatic annotation (unreviewed entries).

Sub-pathway: UDP from UMP (UMPK route)
Step 1 of 1: UMP kinase (EC 2.7.4.22). Genes: pyrH (GUA46_06225, A0A850N9M5)
  UMP + ATP = UDP + ADP [RHEA:24400]

Sub-pathway: CTP from UDP
Step 2 of 2: CTP synthase (glutamine hydrolyzing) (EC 6.3.4.2). Genes: pyrG (GUA46_16600, A0A850NLE3)
  UTP + L-glutamine + ATP + H2O = CTP + L-glutamate + ADP + phosphate + 2 H(+) [RHEA:26426]
  UTP + NH4(+) + ATP = CTP + ADP + phosphate + 2 H(+) [RHEA:16597]
  L-glutamine + H2O = L-glutamate + NH4(+) [RHEA:15889]
